One subsystem of EMBL GEMs Dethiosulfovibrio salsuginis USBA 82, a genome-scale metabolic model of Dethiosulfovibrio salsuginis USBA 82: 60 reactions and 1 gene.
The model file names no subsystems; reactions are grouped by the subsystem or pathway that their identifiers have in BiGG, VMH, KEGG or MetaCyc, so a group may be only a fragment of its pathway.

- Acetate [extracellular space] ⇌ Acetate [periplasm]. Acetate transport via diffusion (extracellular to periplasm), encoded by WP_085544558.1.
- Adenine [extracellular space] ⇌ Adenine [periplasm]. Adenine transport via diffusion (extracellular to periplasm), no gene assigned.
- L-Alanine [extracellular space] ⇌ L-Alanine [periplasm]. L-alanine transport via diffusion (extracellular to periplasm), no gene assigned.
- N-Acetyl-D-glucosamine(anhydrous)N-Acetylmuramic acid [extracellular space] ⇌ N-Acetyl-D-glucosamine(anhydrous)N-Acetylmuramic acid [periplasm]. GlcNAc-anhMurNAc transport via diffusion (extracellular to periplasm), no gene assigned.
- L-Arginine [extracellular space] ⇌ L-Arginine [periplasm]. L-arginine transport via diffusion (extracellular to periplasm), no gene assigned.
- L-Aspartate [extracellular space] ⇌ L-Aspartate [periplasm]. L-aspartate transport via diffusion (extracellular to periplasm), no gene assigned.
- Butyrate (n-C4:0) [extracellular space] ⇌ Butyrate (n-C4:0) [periplasm]. Butyrate transport via diffusion (extracellular to periplasm), encoded by WP_085544558.1.
- Calcium [extracellular space] ⇌ Calcium [periplasm]. Calcium (Ca+2) transport via diffusion (extracellular to periplasm) (EC 3.6.3.8), encoded by WP_085544558.1.
- Cadmium [extracellular space] ⇌ Cadmium [periplasm]. Cadmium (Cd+2) transport via diffusion (extracellular to periplasm), encoded by WP_085544558.1.
- Choline [extracellular space] ⇌ Choline [periplasm]. Choline transport via diffusion (extracellular to periplasm), no gene assigned.
- Chloride [extracellular space] ⇌ Chloride [periplasm]. Chloride (Cl-1) transport via diffusion (extracellular to periplasm), encoded by WP_085544558.1.
- CO2 [extracellular space] ⇌ CO2 [periplasm]. CO2 transport via diffusion (extracellular to periplasm), encoded by WP_085544558.1.
- Co2+ [extracellular space] ⇌ Co2+ [periplasm]. Cobalt (Co+2) transport via diffusion (extracellular to periplasm), encoded by WP_085544558.1.
- Cu2+ [extracellular space] ⇌ Cu2+ [periplasm]. Copper (Cu+2) transport via diffusion (extracellular to periplasm), encoded by WP_085544558.1.
- D-Alanine [extracellular space] ⇌ D-Alanine [periplasm]. D-Alanine transport via diffusion (extracellular to periplasm), no gene assigned.
- Ethanol [extracellular space] ⇌ Ethanol [periplasm]. Ethanol transport via diffusion (extracellular to periplasm), encoded by WP_085544558.1.
- Fe2+ [extracellular space] ⇌ Fe2+ [periplasm]. Iron (II) transport via diffusion (extracellular to periplasm), encoded by WP_085544558.1.
- Fe3+ [extracellular space] ⇌ Fe3+ [periplasm]. Iron (III) transport via diffusion (extracellular to periplasm), encoded by WP_085544558.1.
- Formate [extracellular space] ⇌ Formate [periplasm]. Formate transport via diffusion (extracellular to periplasm), encoded by WP_085544558.1.
- Fumarate [extracellular space] ⇌ Fumarate [periplasm]. Fumarate transport via diffusion (extracellular to periplasm), no gene assigned.
- Sn-Glycero-3-phosphoethanolamine [extracellular space] ⇌ Sn-Glycero-3-phosphoethanolamine [periplasm]. Glycero-3-phosphoethanolamine transport via diffusion (extracellular to periplasm), no gene assigned.
- D-Glucuronate [extracellular space] ⇌ D-Glucuronate [periplasm]. D-glucuronat transport via diffusion (extracellular to periplasm), encoded by WP_085544558.1.
- L-Glutamine [extracellular space] ⇌ L-Glutamine [periplasm]. L-glutamine transport via diffusion (extracellular to periplasm), no gene assigned.
- Glycerol [extracellular space] ⇌ Glycerol [periplasm]. Glycerol transport via diffusion (extracellular to periplasm), encoded by WP_085544558.1.
- Glycine [extracellular space] ⇌ Glycine [periplasm]. Glycine transport via diffusion (extracellular to periplasm), no gene assigned.
- Reduced glutathione [extracellular space] ⇌ Reduced glutathione [periplasm]. Glutathione transport via diffusion (extracellular to periplasm), no gene assigned.
- H2O [extracellular space] ⇌ H2O [periplasm]. H2O transport via diffusion (extracellular to periplasm), encoded by WP_085544558.1 (can also be spontaneous).
- H2 [extracellular space] ⇌ H2 [periplasm]. Hydrogen transport via diffusion (extracellular to periplasm), encoded by WP_085544558.1.
- L-Histidine [extracellular space] ⇌ L-Histidine [periplasm]. L-histidine transport via diffusion (extracellular to periplasm), no gene assigned.
- H+ [extracellular space] ⇌ H+ [periplasm]. Proton transport via diffusion (extracellular to periplasm), encoded by WP_085544558.1.
- Hexanoate (n-C6:0) [extracellular space] ⇌ Hexanoate (n-C6:0) [periplasm]. Hexanoate transport via diffusion (extracellular to periplasm), no gene assigned.
- Hypoxanthine [extracellular space] ⇌ Hypoxanthine [periplasm]. Hypoxanthine transport via diffusion (extracellular to periplasm), encoded by WP_085544558.1.
- L-Isoleucine [extracellular space] ⇌ L-Isoleucine [periplasm]. L-isoleucine transport via diffusion (extracellular to periplasm), encoded by WP_085544558.1.
- Potassium [extracellular space] ⇌ Potassium [periplasm]. Potassium transport via diffusion (extracellular to periplasm), encoded by WP_085544558.1.
- L-Leucine [extracellular space] ⇌ L-Leucine [periplasm]. L-leucine transport via diffusion (extracellular to periplasm), encoded by WP_085544558.1.
- L-Lysine [extracellular space] ⇌ L-Lysine [periplasm]. L-lysine transport via diffusion (extracellular to periplasm), encoded by WP_085544558.1.
- L-Malate [extracellular space] ⇌ L-Malate [periplasm]. Malate transport via diffusion (extracellular to periplasm), no gene assigned.
- Methanol [extracellular space] ⇌ Methanol [periplasm]. Methanol transport via diffusion (extracellular to periplasm), encoded by WP_085544558.1.
- Magnesium [extracellular space] ⇌ Magnesium [periplasm]. Magnesium (Mg+2) transport via diffusion (extracellular to periplasm), encoded by WP_085544558.1.
- Mn2+ [extracellular space] ⇌ Mn2+ [periplasm]. Manganese (Mn+2) transport via diffusion (extracellular to periplasm), encoded by WP_085544558.1.
- Molybdate [extracellular space] ⇌ Molybdate [periplasm]. Molybdate transport via diffusion (extracellular to periplasm), encoded by WP_085544558.1.
- Methanesulfonate [extracellular space] ⇌ Methanesulfonate [periplasm]. Methanesulfonate transport via diffusion (extracellular to periplasm), encoded by WP_085544558.1.
- Nitrous oxide [extracellular space] ⇌ Nitrous oxide [periplasm]. Nitrious oxide transport via diffusion (extracellular to periplasm), no gene assigned.
- Sodium [extracellular space] ⇌ Sodium [periplasm]. Sodium transport via diffusion (extracellular to periplasm), encoded by WP_085544558.1.
- Ammonium [extracellular space] ⇌ Ammonium [periplasm]. Ammonia transport via diffusion (extracellular to periplasm), encoded by WP_085544558.1 (can also be spontaneous).
- Nickel [extracellular space] ⇌ Nickel [periplasm]. Nickel transport via diffusion (extracellular to periplasm), encoded by WP_085544558.1.
- Nitrite [extracellular space] ⇌ Nitrite [periplasm]. Nitrite transport via diffusion (extracellular to periplasm), encoded by WP_085544558.1.
- Nitrate [extracellular space] ⇌ Nitrate [periplasm]. Nitrate transport via diffusion (extracellular to periplasm), encoded by WP_085544558.1.
- Octanoate (n-C8:0) [extracellular space] ⇌ Octanoate (n-C8:0) [periplasm]. Octanoate transport via diffusion (extracellular to periplasm), no gene assigned.
- Phosphate [extracellular space] ⇌ Phosphate [periplasm]. Phosphate transport via diffusion (extracellular to periplasm), encoded by WP_085544558.1.
- (R)-Pantothenate [extracellular space] ⇌ (R)-Pantothenate [periplasm]. Pantothenate transport via diffusion (extracellular to periplasm), no gene assigned.
- Propionate (n-C3:0) [extracellular space] ⇌ Propionate (n-C3:0) [periplasm]. Propionate transport via diffusion, encoded by WP_085544558.1.
- L-Prolinylglycine [extracellular space] ⇌ L-Prolinylglycine [periplasm]. L-Prolinylglycine transport via diffusion (extracellular to periplasm), no gene assigned.
- Putrescine [extracellular space] ⇌ Putrescine [periplasm]. Putrescine transport via diffusion (extracellular to periplasm), no gene assigned.
- Pyruvate [extracellular space] ⇌ Pyruvate [periplasm]. Pyruvate transport via diffusion (extracellular to periplasm), encoded by WP_085544558.1.
- L-Serine [extracellular space] ⇌ L-Serine [periplasm]. L-serine transport via diffusion (extracellular to periplasm), no gene assigned.
- Sulfate [extracellular space] ⇌ Sulfate [periplasm]. Sulfate transport via diffusion (extracellular to periplasm), encoded by WP_085544558.1.
- L-Threonine [extracellular space] ⇌ L-Threonine [periplasm]. L-threonine transport via diffusion (extracellular to periplasm), no gene assigned.
- L-Valine [extracellular space] ⇌ L-Valine [periplasm]. L-valine transport via diffusion (extracellular to periplasm), encoded by WP_085544558.1.
- Zinc [extracellular space] ⇌ Zinc [periplasm]. Zinc (Zn+2) transport via diffusion (extracellular to periplasm), encoded by WP_085544558.1.

Subsystem: Transport, Outer Membrane Porin